# Sobic.009G092100 targets

Organism: Sorghum bicolor
Source: PlantRegMap
Method: promoter scan with the factor's binding motif, no further support

Genes with the motif in their promoter (164):
Sobic.010G080100, Sobic.001G040500, Sobic.004G255200, Sobic.004G337066, Sobic.001G017300, Sobic.002G017400, Sobic.007G151300, Sobic.002G391300, Sobic.009G183600, Sobic.003G151800, Sobic.004G120550, Sobic.004G165600, Sobic.003G211300, Sobic.001G368800, Sobic.005G220740, Sobic.005G226200, Sobic.008G076700, Sobic.008G003300, Sobic.003G321000, Sobic.008G116100, Sobic.005G192100, Sobic.002G004900, Sobic.006G168500, Sobic.001G086900, Sobic.009G213800,
Sobic.010G032400, Sobic.008G184201, Sobic.003G303000, Sobic.008G189400, Sobic.008G011600, Sobic.003G237500, Sobic.009G178300, Sobic.002G303400, Sobic.006G178900, Sobic.007G227600, Sobic.004G073800, Sobic.007G031700, Sobic.006G269700, Sobic.010G238900, Sobic.010G130400, Sobic.002G182500, Sobic.003G324800, Sobic.005G191900, Sobic.005G024900, Sobic.006G093200, Sobic.010G267700, Sobic.002G285001, Sobic.008G003600, Sobic.003G162700, Sobic.004G130600,
Sobic.007G125100, Sobic.009G018450, Sobic.002G412001, Sobic.010G214100, Sobic.008G018300, Sobic.004G120500, Sobic.003G159600, Sobic.003G400900, Sobic.007G092900, Sobic.004G119800, Sobic.007G176300, Sobic.010G233600, Sobic.008G117100, Sobic.010G001600, Sobic.005G208700, Sobic.008G192400, Sobic.008G015000, Sobic.010G220966, Sobic.001G063900, Sobic.010G214200, Sobic.006G256900, Sobic.004G120600, Sobic.006G012800, Sobic.005G000100, Sobic.007G120000,
Sobic.002G019900, Sobic.001G190600, Sobic.004G299500, Sobic.001G261456, Sobic.002G198600, Sobic.007G072000, Sobic.002G209100, Sobic.008G151366, Sobic.007G072133, Sobic.001G056200, Sobic.007G044000, Sobic.007G175800, Sobic.005G201700, Sobic.002G291700, Sobic.006G003601, Sobic.002G187400, Sobic.006G172100, Sobic.004G298500, Sobic.009G118100, Sobic.004G231350, Sobic.006G086700, Sobic.K005800, Sobic.002G373400, Sobic.002G224400, Sobic.008G085050,
Sobic.010G113000, Sobic.010G002400, Sobic.002G398100, Sobic.005G059600, Sobic.004G182300, Sobic.002G347700, Sobic.002G087800, Sobic.010G133250, Sobic.008G009200, Sobic.004G235600, Sobic.005G133350, Sobic.010G120350, Sobic.004G052300, Sobic.006G117600, Sobic.006G003600, Sobic.010G075900, Sobic.004G349450, Sobic.002G234400, Sobic.002G321200, Sobic.004G237600, Sobic.001G119500, Sobic.003G290900, Sobic.001G343601, Sobic.004G359800, Sobic.002G121701,
Sobic.001G242800, Sobic.002G081700, Sobic.007G086600, Sobic.001G357700, Sobic.004G009200, Sobic.008G025300, Sobic.003G417100, Sobic.002G009200, Sobic.001G090900, Sobic.007G112900, Sobic.009G055400, Sobic.006G178100, Sobic.004G047300, Sobic.004G288400, Sobic.002G002100, Sobic.003G425100, Sobic.010G280100, Sobic.004G255300, Sobic.003G264500, Sobic.003G352900, Sobic.004G311300, Sobic.004G164300, Sobic.007G133900, Sobic.005G203750, Sobic.008G134500,
Sobic.007G205100, Sobic.001G310100, Sobic.003G314000, Sobic.003G005332, Sobic.002G284901, Sobic.010G019800, Sobic.010G130500, Sobic.006G021250, Sobic.009G207500, Sobic.004G087800, Sobic.004G010500, Sobic.008G148200, Sobic.010G045400, Sobic.010G242000
